Pentose and glucuronate interconversions in Streptomyces venezuelae ATCC 15439
Subsystem of EMBL GEMs Streptomyces venezuelae ATCC 15439, a genome-scale metabolic model of Streptomyces venezuelae ATCC 15439. It holds 3 reactions and 2 genes.
The model file names no subsystems; reactions are grouped by the subsystem or pathway that their identifiers have in BiGG, VMH, KEGG or MetaCyc, so a group may be only a fragment of its pathway.

1. Ribitol transport in via proton symporter (Rbtt2)
   H+ [extracellular space] + Ribitol [extracellular space] -> H+ [cytosol] + Ribitol [cytosol]

2. Ribitol dehydrogenase (RBTDG), EC 1.1.1.56
   NAD+ + Ribitol <-> H+ + NADH + D-Ribulose  (cytosol)
   Genes: WP_055642993.1

3. RBK Dr (RBK_Dr), EC 2.7.1.16, 2.7.1.47
   ATP + D-Ribulose -> ADP + H+ + D-Ribulose 5-phosphate  (cytosol)
   Genes: WP_055645248.1